Complex: Predicted complex WNT9A
Organism: Homo sapiens
Complex Portal accession: CPX-17675

Components:
WNT9A (Protein Wnt-9a, UniProt O14904)
UniProt Q6ZVP2

hu.MAP: huMAP3_13207.1
Evidence: machine learning method evidence used in automatic assertion (ECO:0008004)